Organism: Ignavibacterium album JCM 16511. Proteins placed by automatic annotation (unreviewed entries).

Member: molybdopterin molybdotransferase (EC 2.10.1.1). Genes: moeA (IALB_2806, I0ANF2)
  adenylyl-molybdopterin + molybdate = Mo-molybdopterin + AMP + H(+) [RHEA:35047]
Member: GTP 3',8-cyclase (EC 4.1.99.22). Genes: moaA (IALB_2809, I0ANF5)
  GTP + AH2 + S-adenosyl-L-methionine = (8S)-3',8-cyclo-7,8-dihydroguanosine 5'-triphosphate + 5'-deoxyadenosine + L-methionine + A + H(+) [RHEA:49576]
Member: cyclic pyranopterin monophosphate synthase (EC 4.6.1.17). Genes: moaC (IALB_2808, I0ANF4)
  (8S)-3',8-cyclo-7,8-dihydroguanosine 5'-triphosphate = cyclic pyranopterin phosphate + diphosphate [RHEA:49580]

Pathway: molybdopterin biosynthesis (cofactor biosynthesis) in Ignavibacterium album JCM 16511.
